A KEGG organism pathway
Organism: Trichechus manatus latirostris (Florida manatee) (Eukaryotes > Animals > Mammals > other Eutheria)
Projected from a reference pathway through KEGG orthologs, so not all of it need apply to this organism.

Reaction sequence 1 (genes listed for only part of it):
1. L-Aspartate => Iminoaspartate. L-Aspartate + NAD+ <=> Iminoaspartate + NADH + H+ (R07410, EC 1.4.1.21). Catalysed by aspartate dehydrogenase: ASPDH (101343021). Alternatively: L-Aspartate + NADP+ <=> Iminoaspartate + NADPH + H+ (R07407, EC 1.4.1.21). Catalysed by aspartate dehydrogenase: ASPDH.
2. Iminoaspartate => Quinolinate. Reaction R04292. No gene is listed for this step.
3. Quinolinate => Nicotinate D-ribonucleotide. Nicotinate D-ribonucleotide + Diphosphate + CO2 <=> Quinolinate + 5-Phospho-alpha-D-ribose 1-diphosphate (R03348, EC 2.4.2.19). Catalysed by nicotinate-nucleotide pyrophosphorylase (carboxylating): QPRT (101354616).
4. Nicotinate D-ribonucleotide <=> Deamino-NAD+. ATP + Nicotinate D-ribonucleotide <=> Diphosphate + Deamino-NAD+ (R03005, EC 2.7.7.1, 2.7.7.18). Catalysed by nicotinamide mononucleotide adenylyltransferase: NMNAT3 (101349315), NMNAT1 (101361040), NMNAT2 (101360831).
5. Deamino-NAD+ => NAD+. ATP + Deamino-NAD+ + L-Glutamine + H2O <=> AMP + Diphosphate + NAD+ + L-Glutamate (R00257, EC 6.3.5.1). Catalysed by NAD+ synthase (glutamine-hydrolysing): NADSYN1 (101351435).

Further reactions:
  Nicotinate D-ribonucleotide <=> Nicotinate. Nicotinate D-ribonucleotide + Diphosphate + ADP + Orthophosphate <=> Nicotinate + 5-Phospho-alpha-D-ribose 1-diphosphate + ATP + H2O + H+ (R01724, EC 6.3.4.21). Catalysed by nicotinate phosphoribosyltransferase: NAPRT (101347290).
  Nicotinate D-ribonucleotide => Nicotinate D-ribonucleoside. Nicotinate D-ribonucleotide + H2O <=> Nicotinate D-ribonucleoside + Orthophosphate (R03346, EC 3.1.3.5). Catalysed by 5'-nucleotidase: NT5C2 (101357010), NT5C (101353804), 101342914, NT5C1B (101344819), NT5C1A (101355585), NT5M (101354022), NT5DC4 (101361475); 5'-nucleotidase: NT5E (101342966).
  Nicotinate D-ribonucleoside <=> Nicotinate. Nicotinate D-ribonucleoside + Orthophosphate <=> Nicotinate + alpha-D-Ribose 1-phosphate + H+ (R02295, EC 2.4.2.1). Catalysed by purine-nucleoside phosphorylase: PNP (101344928).
  Nicotinate D-ribonucleoside => Nicotinate D-ribonucleotide. Nicotinate D-ribonucleotide + ADP <=> Nicotinate D-ribonucleoside + ATP (R03347, EC 2.7.1.173). Catalysed by nicotinamide/nicotinate riboside kinase: NMRK1 (101349142), NMRK2 (101356470).
  Deamino-NAD+ => Nicotinate D-ribonucleotide. Deamino-NAD+ + H2O <=> AMP + Nicotinate D-ribonucleotide (R03004, EC 3.6.1.22, 3.6.1.9). Catalysed by ectonucleotide pyrophosphatase/phosphodiesterase family member 1/3: ENPP1 (101354629), ENPP3 (101354222), 101347326; NAD+ diphosphatase: NUDT12 (101358746), NUDT13 (101356244).
  NAD+ => Nicotinamide. NAD+ + H2O <=> Nicotinamide + ADP-ribose (R00102, EC 3.2.2.6). Catalysed by ADP-ribosyl cyclase 1: CD38 (101346368); ADP-ribosyl cyclase 2: BST1 (101346112); NAD(+) hydrolase SARM1: SARM1 (101355807).
  Nicotinamide => 1-Methylnicotinamide. S-Adenosyl-L-methionine + Nicotinamide + H+ <=> S-Adenosyl-L-homocysteine + 1-Methylnicotinamide (R01269, EC 2.1.1.1). Catalysed by nicotinamide N-methyltransferase: NNMT (101359298).
  1-Methylnicotinamide => N1-Methyl-4-pyridone-5-carboxamide. 1-Methylnicotinamide + Oxygen + H2O <=> N1-Methyl-4-pyridone-5-carboxamide + Hydrogen peroxide + H+ (R04085, EC 1.2.3.1). Catalysed by aldehyde oxidase: AOX1 (101340907), 101341581.
  1-Methylnicotinamide => N1-Methyl-2-pyridone-5-carboxamide. 1-Methylnicotinamide + Oxygen + H2O <=> N1-Methyl-2-pyridone-5-carboxamide + Hydrogen peroxide + H+ (R08408, EC 1.2.3.1). Catalysed by aldehyde oxidase: AOX1, 101341581.
  NAD+ => Nicotinamide D-ribonucleotide. NAD+ + H2O <=> AMP + Nicotinamide D-ribonucleotide (R00103, EC 3.6.1.22, 3.6.1.9). Catalysed by ectonucleotide pyrophosphatase/phosphodiesterase family member 1/3: ENPP1, ENPP3, 101347326; NAD+ diphosphatase: NUDT12, NUDT13.
  Nicotinamide D-ribonucleotide <=> NAD+. ATP + Nicotinamide D-ribonucleotide <=> Diphosphate + NAD+ (R00137, EC 2.7.7.1, 2.7.7.18). Catalysed by nicotinamide mononucleotide adenylyltransferase: NMNAT3, NMNAT1, NMNAT2.
  NAD+ => NADP+. ATP + NAD+ <=> ADP + NADP+ (R00104, EC 2.7.1.23). Catalysed by NAD+ kinase: NADK (101350999), NADK2 (101348637).
  NADP+ => Nicotinamide. NADP+ + Nicotinate <=> Nicotinamide + Nicotinic acid adenine dinucleotide phosphate (R00119, EC 2.4.99.20). Catalysed by ADP-ribosyl cyclase 1: CD38; ADP-ribosyl cyclase 2: BST1.
  NAD+ => Nicotinamide. NAD+ + Histone N6-acetyl-L-lysine + H2O <=> Nicotinamide + Histone-L-lysine + O-Acetyl-ADP-ribose + H+ (R10633, EC 2.3.1.286). Catalysed by NAD-dependent protein deacetylase sirtuin 1: SIRT1 (101342951); NAD-dependent protein deacetylase sirtuin 2: SIRT2 (101357511); NAD-dependent protein deacetylase sirtuin 3: SIRT3 (101348992); NAD-dependent protein deacetylase/lipoamidase sirtuin 4: SIRT4 (101359289); NAD-dependent protein deacetylase sirtuin 5: SIRT5 (101350662); NAD-dependent protein deacetylase sirtuin 6: SIRT6 (101340638); NAD-dependent protein deacetylase sirtuin 7: SIRT7 (101341220).
  NAD+ => Nicotinamide. NAD+ + Protein N6-acetyl-L-lysine + H2O <=> Nicotinamide + Protein lysine + O-Acetyl-ADP-ribose + H+ (R10634, EC 2.3.1.286). Catalysed by NAD-dependent protein deacetylase sirtuin 1: SIRT1; NAD-dependent protein deacetylase sirtuin 2: SIRT2; NAD-dependent protein deacetylase sirtuin 3: SIRT3; NAD-dependent protein deacetylase/lipoamidase sirtuin 4: SIRT4; NAD-dependent protein deacetylase sirtuin 5: SIRT5; NAD-dependent protein deacetylase sirtuin 6: SIRT6; NAD-dependent protein deacetylase sirtuin 7: SIRT7.
  NAD+ <=> NADP+. NADPH + NAD+ + H+ <=> NADP+ + NADH + H+ (R13176, EC 7.1.1.1). Catalysed by proton-translocating NAD(P)+ transhydrogenase: 101357845.
  Nicotinamide D-ribonucleotide <=> Nicotinamide. Nicotinamide D-ribonucleotide + Diphosphate <=> Nicotinamide + 5-Phospho-alpha-D-ribose 1-diphosphate (R01271, EC 2.4.2.12). Catalysed by nicotinamide phosphoribosyltransferase: NAMPT (101355029).
  Nicotinamide D-ribonucleotide => Nicotinamide-beta-riboside. Nicotinamide D-ribonucleotide + H2O <=> Nicotinamide-beta-riboside + Orthophosphate (R02323, EC 3.1.3.5). Catalysed by 5'-nucleotidase: NT5C2, NT5C, 101342914, NT5C1B, NT5C1A, NT5M, NT5DC4; 5'-nucleotidase: NT5E.
  Nicotinamide-beta-riboside <=> Nicotinamide. Nicotinamide-beta-riboside + Orthophosphate <=> Nicotinamide + alpha-D-Ribose 1-phosphate (R02294, EC 2.4.2.1). Catalysed by purine-nucleoside phosphorylase: PNP.
  Nicotinamide-beta-riboside => Nicotinamide D-ribonucleotide. ATP + Nicotinamide-beta-riboside <=> ADP + Nicotinamide D-ribonucleotide (R02324, EC 2.7.1.22). Catalysed by nicotinamide/nicotinate riboside kinase: NMRK1, NMRK2.

Compounds on the reference map, across all species:
NAD+; NADP+; Pyruvate; Succinate; L-Aspartate; Glycerone phosphate; Fumarate; Nicotinamide; Propanoate; Succinate semialdehyde; Nicotinate; 4-Aminobutanoate; Nicotinamide D-ribonucleotide; Nicotine; Deamino-NAD+; 2,3-Dimethylmaleate; 6-Hydroxynicotinate; (S)-6-Hydroxynicotine; 2,5-Dihydroxypyridine; Nicotinate D-ribonucleotide; 6-Hydroxypseudooxynicotine; Maleic acid; Maleamate; Methylitaconate; 1-Methylnicotinamide; 2-Methyleneglutarate; (R)-6-Hydroxynicotine; 2,6-Dihydroxypyridine; Nicotinamide-beta-riboside; 2,3,6-Trihydroxypyridine; (2R,3S)-2,3-Dimethylmalate; Quinolinate; 6-Oxo-1,4,5,6-tetrahydronicotinate; Nicotinurate; Iminoaspartate; Nicotinate D-ribonucleoside; N1-Methyl-2-pyridone-5-carboxamide; N1-Methyl-4-pyridone-5-carboxamide; 1-Methylpyrrolinium; 2,6-Dihydroxynicotinate; 2,6-Dihydroxypseudooxynicotine; 4-Methylaminobutyrate; 2,6-Dihydroxy-N-methylmyosmine; Blue pigment; 2-Formylglutarate; (R)-Nicotine; (S)-2-(Hydroxymethyl)glutarate; N-Formylmaleamic acid; 4-Oxo-1-(3-pyridyl)-1-butanone; 3-Succinoylpyridine; 6-Hydroxy-3-succinoylpyridine; Pseudooxynicotine; 3,3'-Bipyridine-2,2',5,5',6,6'-hexol; 5-(N-Methyl-4,5-dihydro-1H-pyrrol-2-yl)pyridin-2-ol; N-Methylmyosmine

This pathway is Nicotinate and nicotinamide metabolism - Trichechus manatus latirostris (Florida manatee).
KEGG pathway tmu00760
Class: Metabolism > Metabolism of cofactors and vitamins

Modules complete in this genome:
  NAD biosynthesis, tryptophan => quinolinate => NAD (M00912)

Related pathways:
  Citrate cycle (TCA cycle); Alanine, aspartate and glutamate metabolism; Tryptophan metabolism; Pyruvate metabolism
